One subsystem of 2763666.3 (emmamglass/ProbioticsAndWomensHealth), a genome-scale metabolic model of Zhenhengia yiwuensis: 8 reactions and 10 genes.
The model file names no subsystems; reactions are grouped by the subsystem or pathway that their identifiers have in BiGG, VMH, KEGG or MetaCyc, so a group may be only a fragment of its pathway.
Gene identifiers with a prefix, such as awo:Awo_c05120, appear to be sequence matches in KEGG and can belong to other species.

1. Hydroxyethylthiazole Kinase, EC 2.7.1.50
   4-Methyl-5--2-hydroxyethyl-thiazole + ATP <-> 4-Methyl-5--2-phosphoethyl-thiazole + ADP + H+  (cytosol)
   Genes: awo:Awo_c05120

2. Tmp-Ppase, EC 2.5.1.3
   4-Amino-2-methyl-5-diphosphomethylpyrimidine + H+ + 4-Methyl-5--2-phosphoethyl-thiazole <-> PPi + Thiamine phosphate  (cytosol)
   Genes: rim:ROI_13870

3. Rxnqt-4191.D, EC 3.1.3.-, 3.1.3.100, 3.1.3.2
   Thiamine phosphate + H2O -> Phosphate + Thiamin + H+  (cytosol)
   Genes: llm:llmg_1854 or psuu:Psuf_007680 or cle:Clole_3865 or cle:Clole_1780

4. Thiamine Pyrophosphokinase, EC 2.7.6.2
   ATP + Thiamin <-> AMP + TPP + H+  (cytosol)
   Genes: cle:Clole_1782

5. Thiamin Diphosphate Phosphohydrolase, EC 3.6.1.15
   H2O + TPP <-> Phosphate + H+ + Thiamine phosphate  (cytosol)
   Genes: cad:Curi_c25490 or psuu:Psuf_007680 or cle:Clole_1780

6. 1-Deoxy-D-Xylulose-5-Phosphate Synthase, EC 2.2.1.7
   Pyruvate + H+ + Glyceraldehyde3-phosphate -> 1-deoxy-D-xylulose5-phosphate + CO2  (cytosol)
   Genes: cew:EKH84_11230

7. Hydroxymethylpyrimidine Kinase (Phosphorylating), EC 2.7.1.49
   Toxopyrimidine + ATP <-> ADP + H+ + 4-Amino-5-phosphomethyl-2-methylpyrimidine  (cytosol)
   Genes: pasa:BAOM_3342

8. Hydroxymethylpyrimidine Phosphokinase, EC 2.7.4.7
   4-Amino-5-phosphomethyl-2-methylpyrimidine + ATP <-> ADP + 4-Amino-2-methyl-5-diphosphomethylpyrimidine  (cytosol)
   Genes: pasa:BAOM_3342

Subsystem: Thiamine metabolism